# Cellular respiration > oxidative phosphorylation > NADH dehydrogenase complex > non-core modules > carbonic anhydrase component (gamma-CA)

Organism: Allium sativum
Source: MapMan bin assignment (PLAZA 5.0)

Genes assigned to this bin (3):
- Asa1G00316
- Asa8G00441
- Asa7G02340

Identifier: 2.4.1.4.10
Parent bin: Cellular respiration > oxidative phosphorylation > NADH dehydrogenase complex > non-core modules
